One subsystem of EMBL GEMs Corynebacterium riegelii PUDD 83A45, a genome-scale metabolic model of Corynebacterium riegelii PUDD 83A45: 4 reactions and 2 genes.
The model file names no subsystems; reactions are grouped by the subsystem or pathway that their identifiers have in BiGG, VMH, KEGG or MetaCyc, so a group may be only a fragment of its pathway.

reaction | equation | compartment | EC | gene rule | PMID
Allantoin transport in via proton symport | Allantoin [extracellular space] + H+ [extracellular space] <-> Allantoin [cytosol] + H+ [cytosol] | several | - | AK829_RS06775 | -
Deoxyadenosine kinase | ATP + Deoxyadenosine -> ADP + DAMP + H+ | cytosol | 2.7.1.76 | - | -
Deoxyguanosine kinase | ATP + Deoxyguanosine -> ADP + DGMP + H+ | cytosol | 2.7.1.113, 2.7.1.145, 2.7.1.74 | - | -
Nucleoside diphosphate kinase  ATPIDP | ATP + IDP -> ADP + ITP | cytosol | 2.7.4.6 | ndk | -

Genes: AK829_RS06775, ndk

Subsystem: Purine metabolism